5-phospho-alpha-D-ribose 1-diphosphate biosynthesis in Microbulbifer aggregans

Class: Metabolic intermediate biosynthesis. Proteins placed by automatic annotation (unreviewed entries).

Sub-pathway: 5-phospho-alpha-D-ribose 1-diphosphate from D-ribose 5-phosphate (route I)
Step 1 of 1: ribose-phosphate diphosphokinase (EC 2.7.6.1). Genes: prs_1 (AUP74_00038, A0A1C9W2Z2)
  D-ribose 5-phosphate + ATP = 5-phospho-alpha-D-ribose 1-diphosphate + AMP + H(+) [RHEA:15609]
